Organism: Arabidopsis thaliana
Source: PlantRegMap
Method: promoter scan with the factor's binding motif, no further support

Genes with the motif in their promoter (529):
AT5G39600, AT3G54730, BIR1, AT1G22067, NF-YC4, AT1G68650, JP630, AT1G09110, AT5G01910, AT3G28280, AT1G22440, PLDBETA1, AT2G04360, AT1G73930, AT4G01915, scpl3, CEP3, ABCI14, AT5G62750, PERK15, TRP1, AT1G54215, AT4G31630, AT3G61840, NUDT16,
ERF1-2, AT3G61010, AT3G62080, LBD26, GSTF12, AT4G01870, BSK6, AT4G36460, AT3G27600, PP2-B5, EBS3, AT2G20670, MMZ2, AT3G58080, AT3G28291, MRLK, UGT71C4, AT1G73950, AT5G14035, PIE1, MED21, CIPK8, FTM1, AT5G40980, AT2G01800,
ERF1-3, TAFII59, AT1G07795, AT5G62800, PLP8, AT1G12620, AT5G47950, AT2G17723, AT5G14970, AT5G43440, AT5G28235, ULI3, MMZ1, AT4G28181, LSU4, AT3G52765, TPX1, AT5G39470, CRF7, STN8, AT5G49530, BZO1, AT4G25090, AT4G29020, AT1G13650,
AT5G26280, AT3G11325, MTM1, AT4G33930, AT1G03340, AT2G16580, AT3G43290, HVA22B, AT1G36992, AT1G49980, AT4G16830, AT4G22360, GSTF2, AT4G15242, AT2G33930, AT1G36095, AT3G43890, UGT74D1, ZTL, SRF6, SIP1A, AT5G11880, GRF6, AT4G33940, AT1G09665,
AT1G34575, AT3G17140, PHO2, AT1G17910, AT5G10050, CYP86A8, AT4G28180, AT4G34480, AT1G22550, WIN2, AT3G43280, AT3G58210, EMB3101, RABH1d, MAP65-2, AT5G42200, AT5G17165, AT1G29490, AT2G45930, AT2G28940, AT3G50180, AT1G14240, PKS2, AT1G06240, AT2G04620,
AT1G03720, NRAMP2, GEM, ddf2, PEN1, AT1G78990, AT5G49690, AT1G58643, SAUR22, PIN1, LAP1, AT1G20770, FLA13, HMG, FRO1, atp8, DHNAT1, AGL30, AT4G24340, PRP39-2, AT4G05590, AT4G16100, AT3G28918, GSTU9, AT5G19740,
AT2G32275, LCR11, AT5G08420, AT3G57930, ATP-PRT2, CSLD4, UBC16, YAB2, PHT1;3, AT5G58340, AT5G09760, AT1G66480, CYP71A27, GSH1, RLP27, PSP, ESR1, AT5G50880, AT4G28362, AT1G20570, AT1G60720, AT1G58936, SAMC1, AT5G35480, AT1G55160,
EMB3003, EMB1135, AT5G59790, MKP2, BGLU29, AT3G50400, AT4G27380, AT5G06700, AT3G01660, WAK5, AT2G24600, AT5G66430, RNL, AT1G30760, AT1G56020, AT2G30820, GIK, AT2G04790, AT2G20250, CESA5, AT5G55210, AT3G50340, AT2G44198, MLO9, AT3G60340,
AT5G55893, ProT3, AT1G05136, AT1G20730, AT1G33080, AT1G28250, AT5G28040, SZF1, RABG3c, SUC2, HMT2, NIP7;1, DGAT2, AT4G22350, NUDT24, AT4G25620, AT1G62000, AT1G20680, AT4G32272, AT1G51990, AT1G16858, AT3G44140, scpl29, AT2G26800, ATMG00710,
AT3G26610, LOX3, LTPG2, AT5G25230, RANGAP2, AT2G27610, POR, WPP1, AT2G22220, AT5G63480, CBR, AT5G42860, AT5G13890, MIR404, AT1G28080, GAMMA CA1, AT2G07707, MIR869, CCX4, AT5G08415, AT5G54450, RXF26, AT5G38810, AT1G34095, PAP29,
AT4G11230, RLK4, AT5G29044, VPS46.1, AT3G43682, AT5G01300, AT2G33051, AT4G06599, AT5G55320, AT3G44704, AT1G17790, AT2G16245, AT2G24950, AT3G21940, AT1G62080, AT1G66235, AT4G22235, AT3G08570, AT1G19230, AT2G03580, AT1G18360, AT1G33709, AT2G36881, AT5G17750, SDRB,
AT3G46666, RHA1, AT2G42020, AT1G56420, AT1G10585, AT3G27570, AT3G24216, PPD1, AT1G33930, AT2G44630, AT4G34910, AT4G27810, AT3G58800, COPT1, GUN1, AT1G55207, AT1G08040, AT3G44050, NRPB8B, AT5G19420, AT5G63270, AT3G04550, AT5G41670, ATMDAR2, AT1G22960,
AT5G57290, AT1G75460, AT5G66310, LAF3, AT4G24750, CORI3, DHAR1, WRKY46, AT3G03430, TRB1, AT5G60240, AT1G29880, COX6B, MIOX4, KAS III, AT3G32896, RPT4A, MIR856, AT5G01881, AT5G58530, AT5G55340, AT2G40710, AT1G20220, AT4G24840, EMB93,
AT3G63070, AT2G42885, AT5G49350, AT5G38990, AT3G06470, AT5G45180, AT3G52110, AT2G01554, AT5G59930, AT5G18030, AT3G62540, PHT1;2, AT4G15050, AT3G06670, AT1G01810, AT3G17680, MYB6, AT3G12900, MNS2, AT3G60380, AT4G08270, AT2G37670, delta-ADR, PUR7, AT3G62550,
AT5G61450, AT1G33710, CYP71A28, AT1G15480, AT2G40480, AT4G10820, TAR1, scpl47, AT5G35890, AT5G59940, AT5G36960, AT4G36808, FBA1, AT4G28800, SEN1, AT3G49220, PLA2-DELTA, AT5G11230, CPK16, UBC27, UPL6, OEP16-3, AT3G01450, AT5G01870, AT3G43574,
GIS, GCT, AT5G45560, AT1G53780, AT2G31670, GAUT15, AT4G16080, PAO1, AT4G16090, AT5G19760, AT3G58830, AT2G45940, PSAE-2, Lhca6, AT2G44700, AT3G57310, AT5G54210, GMI1, AT1G69150, TRFL1, DCAF1, AT3G07000, MIF3, MIR417, BGLU24,
AT3G57620, AT1G59453, AT4G10060, AT2G13960, EDA18, AT1G45163, AT4G03100, AT1G68585, AT3G62470, NF-YC7, AT3G49820, PP2-B11, AT2G06500, AT1G17270, ULT2, GRP18, AT1G73200, AT2G29605, AT5G26710, AT1G12411, BZIP27, AT1G49210, AT5G17040, XTH20, AT1G27190,
GRV2, ATMG00680, JLO, AT1G68080, ZIGA4, CYP721A1, PEPR1, AT3G31051, AT2G27285, AT1G59312, LRX2, LINC3, RPT5B, AT3G54200, AT1G14270, SAUR24, CLE5, AT3G28600, ENDO3, RBOHA, TRB2, AT5G55360, DGL1, SEC15B, AT1G72910,
LCR45, MAN7, SAUL1, cpHsc70-2, ABCG33, AT5G11070, SCPL15, CLC-B, AT4G09580, AT5G04060, UBQ14, AT2G47530, AT1G48870, AT3G48960, IAA33, AT1G11230, AT5G35604, GSTU13, AT1G43820, AT2G01090, TGA6, NAC053, FKBP15-1, CDPK1, RFNR2,
AT1G04330, CYP79A3P, CYSD1, CNGC19, AT2G24320, AT2G16900, AT1G63170, FOLK, AT1G26920, AT1G56060, AT4G31530, AT1G36060, AT2G01275, AT2G06541, LOG2, CYP86B1, AT4G18150, GRP3S, AT2G44640, AT1G16860, AT3G26860, AT3G26616, VIIIB, AT1G32410, AT2G42980,
WRKY27, STE14A, AT4G31150, AT1G68070, AT4G16880, AT5G19430, AT3G57940, PMEI2, AT2G44330, AT2G03770, AT1G29500, emb2458, AT4G26770, ERF12, NUP1, FKBP13, AT3G57360, SD2-5, ATB2, AT4G17765, IQD3, AT5G07400, AT2G07706, AT1G61430, AT4G19250,
AT5G64640, AT4G25250, AFB3, U6acat

Regulon: MYB31 targets
Transcription factor gene: AT1G74650
Family: MYB
Product: myb domain protein 31
